Galactose metabolism in Paracellulophaga tyrosinoxydans

Class: Carbohydrate metabolism. Proteins placed by automatic annotation (unreviewed entries).

Member: UDP-glucose--hexose-1-phosphate uridylyltransferase (EC 2.7.7.12). Genes: SAMN05660703_2067 (A0A1W2AMZ4)
  alpha-D-galactose 1-phosphate + UDP-alpha-D-glucose = alpha-D-glucose 1-phosphate + UDP-alpha-D-galactose [RHEA:13989]
Member: UDP-glucose 4-epimerase (EC 5.1.3.2). Genes: SAMN05660703_0377 (A0A1W1YF74)
  UDP-alpha-D-glucose = UDP-alpha-D-galactose [RHEA:22168]
